Fatty acid biosynthesis in Propionibacterium ruminifibrarum

Class: Lipid metabolism. Proteins placed by automatic annotation (unreviewed entries).

Member: beta-ketoacyl-[acyl-carrier-protein] synthase I (EC 2.3.1.41); beta-ketoacyl-[acyl-carrier-protein] synthase II (EC 2.3.1.179). Genes: PROPJV5_0323 (A0A375I1P4)
  a fatty acyl-[ACP] + malonyl-[ACP] + H(+) = a 3-oxoacyl-[ACP] + holo-[ACP] + CO2 [RHEA:22836]
  (9Z)-hexadecenoyl-[ACP] + malonyl-[ACP] + H(+) = 3-oxo-(11Z)-octadecenoyl-[ACP] + holo-[ACP] + CO2 [RHEA:55040]
Other members. Genes: acpP (PROPJV5_0322, A0A375HZX6)
